# Phosphotransferase system (PTS) - Clostridium caseinilyticum
KEGG pathway ccak02060
Organism: Clostridium caseinilyticum (Prokaryotes > Bacteria > Clostridia > Clostridium)
Derived from the reference map by orthology, which does not show that the pathway is active here.
Only part of this genome's gene assignments is listed here.
Class: Environmental Information Processing > Membrane transport

[Interactions and regulation (reference wiring, genes placed by orthology)]
* pfkB is linked to beta-D-Fructose 1,6-bisphosphate (relation type not given).
* N-Acetyl-D-glucosamine is linked to nagE (relation type not given).
* nagE is linked to N-Acetyl-D-glucosamine 6-phosphate (relation type not given).
* D-Glucose/D-Glucoside is linked to ptsG (relation type not given).
* ptsG is linked to D-Glucose 6-phosphate (relation type not given).
* alpha,alpha-Trehalose is linked to treP (relation type not given).
* treP is linked to alpha,alpha'-Trehalose 6-phosphate (relation type not given).
* D-Sorbitol is linked to the complex of ACFLKC_16475 [srlE] + ACFLKC_16470 [srlB] (relation type not given).
* The complex of ACFLKC_16475 [srlE] + ACFLKC_16470 [srlB] is linked to Sorbitol 6-phosphate (relation type not given).

[Genes]
* pfkB (ACFLKC_07510): 1-phosphofructokinase [K00882; EC 2.7.1.56]
* ACFLKC_16470: PTS glucitol/sorbitol transporter subunit IIA [K02781; EC 2.7.1.198]
* ACFLKC_16475: PTS glucitol/sorbitol transporter subunit IIB [K02782; EC 2.7.1.198]
* nagE (ACFLKC_12615): N-acetylglucosamine PTS system EIICBA or EIICB component [K02804; EC 2.7.1.193]
* treP (ACFLKC_08740): trehalose PTS system EIIBC or EIIBCA component [K02819; EC 2.7.1.201]
* ptsP (ACFLKC_16590): phosphoenolpyruvate-protein phosphotransferase (PTS system enzyme I) [K08483; EC 2.7.3.9]
* ptsG (ACFLKC_06195): glucose-specific PTS transporter subunit IIBC [K20118; EC 2.7.1.199]
